A KEGG organism pathway
Organism: Rhinopithecus roxellana (golden snub-nosed monkey) (Eukaryotes > Animals > Mammals > Primates)
Genes are placed on KEGG's reference pathway by orthology. The organism may not use every step.

## Interactions and regulation (reference wiring, genes placed by orthology)
* Prostaglandin E2 activates PTGER2/PTGER4.
* PTGER2/PTGER4 activates GNAS/104663799 [GNAS].
* GNAS/104663799 [GNAS] activates ADCY1 group (ADCY1, ADCY2, ADCY3, ADCY4, ADCY5, ADCY6, ADCY7, ADCY8, ADCY9).
* ADCY1 group activates 3',5'-Cyclic AMP.
* 3',5'-Cyclic AMP activates PRKACG/PRKACB/104661051 [PKA].
* PRKACG/PRKACB/104661051 [PKA] activates TRPV1 by phosphorylation.
* PRKACG/PRKACB/104661051 [PKA] indirectly activates TRPV4.
* PRKACG/PRKACB/104661051 [PKA] indirectly inhibits TRPM8.
* Serotonin activates HTR2A/HTR2B/HTR2C.
* HTR2A/HTR2B/HTR2C activates GNAQ.
* GNAQ activates PLA2G4A group (PLA2G4A, PLA2G4F, PLA2G4B, PLA2G4E, PLA2G4D, PLA2G4C, PLA2G6, 115897634 [PLA2G4]) and PLCB4 group (PLCB4, PLCB2, PLCB1, PLCB3).
* PLA2G4A group activates Arachidonate.
* PLCB4 group activates D-myo-Inositol 1,4,5-trisphosphate and Diacylglycerol.
* D-myo-Inositol 1,4,5-trisphosphate activates ITPR1/ITPR2/ITPR3.
* Diacylglycerol activates PRKCE.
* PRKCE activates PPP1CA/PPP1CB/PPP1CC and TRPV1.
* PRKCE activates TRPA1 by phosphorylation.
* PPP1CA/PPP1CB/PPP1CC inhibits TRPM8 by dephosphorylation.
* KNG1 activates BDKRB2.
* BDKRB2 activates GNAQ.
* PLA2G4A group activates Arachidonate/(5Z,7E,9E,14Z,17Z)-Icosapentaenoate and Lysophospholipid.
* Arachidonate/(5Z,7E,9E,14Z,17Z)-Icosapentaenoate inhibits TRPM8.
* Lysophospholipid activates TRPM8.
* 5,6-EET/8,9-EET activates TRPV4.
* F2RL1 activates GNAQ.
* Diacylglycerol activates PRKCA group (PRKCA, PRKCB, PRKCG, PRKCD, PRKCE, PRKCH, PRKCQ).
* PRKCA group activates TRPV4 by phosphorylation.
* Histamine activates HRH1.
* HRH1 activates GNAQ.
* ATP activates P2RY2.
* P2RY2 activates GNAQ.
* Calcium cation activates PRKCE and TRPA1.
* 12(S)-HPETE activates TRPV1.
* H+ activates TRPV1 and ASIC1 group (ASIC1, ASIC2, ASIC3, ASIC4, ASIC5).
* Calcium cation activates TRPV1 and CALML6 group (CALML6, CALML4, CALM2, CALML5, CALML3, CALM1, CALM3, 104656871 [CALM], 104662055 [CALM], 104674211 [CALM], 104680741 [CALM]).
* CALML6 group activates CAMK2G group (CAMK2G, CAMK2A, CAMK2B, CAMK2D).
* CAMK2G group activates TRPV1 by phosphorylation.
* Capsaicin activates TRPV1.
* 12(S)-HPETE/15(S)-HPETE/5(S)-HETE activates TRPV1.
* Phorbol activates TRPV4.
* IL1B activates IL1R1/IL1RAP.
* IL1R1/IL1RAP indirectly activates MAP2K3/MAP2K6.
* MAP2K3/MAP2K6 activates MAPK12 group (MAPK12, MAPK11, MAPK14, MAPK13, MAPK10, MAPK9, MAPK8).
* MAPK12 group indirectly activates TRPV1.
* Resiniferatoxin activates TRPV1.
* N-Arachidonyldopamine activates TRPV1.
* Anandamide activates TRPV1.
* Ethanol activates TRPV1.
* IGF1 activates TRPV2.
* (-)-Menthol activates TRPM8.
* Icilin activates TRPM8.
* 1,8-Cineole activates TRPM8.
* Cinnamaldehyde activates TRPA1.
* Allyl isothiocyanate activates TRPA1.
* Allicin activates TRPA1.
* NGF activates NTRK1.
* NTRK1 activates PLCG1/PLCG2 and PIK3CD group (PIK3CD, PIK3CB, PIK3CA, PIK3R3, PIK3R1, PIK3R2).
* PIK3CD group activates PRKCD.
* PRKCD activates SRC/115895854 [SRC].
* SRC/115895854 [SRC] activates TRPV1 by phosphorylation.
* TRPV1 indirectly activates TRPV1.
* PLCG1/PLCG2 activates Diacylglycerol and D-myo-Inositol 1,4,5-trisphosphate.
* PRKCE activates TRPV1 by phosphorylation.
* (+)-Camphor/(-)-Camphor activates TRPV3/115895774 [TRPV3].
* 2-Aminoethyl diphenylborinate activates TRPV3/115895774 [TRPV3].
* Icilin activates TRPA1.

## Genes
* ALOX12 (104673348): arachidonate 12-lipoxygenase, 12S-type isoform X1 [K00458; EC 1.13.11.31]
* 104673354: arachidonate 12-lipoxygenase, epidermal-type-like [K00458; EC 1.13.11.31]
* PIK3CD (104663050): phosphatidylinositol 4,5-bisphosphate 3-kinase catalytic subunit delta isoform isoform X1 [K00922; EC 2.7.1.153]
* PIK3CB (104665061): phosphatidylinositol 4,5-bisphosphate 3-kinase catalytic subunit beta isoform isoform X1 [K00922; EC 2.7.1.153]
* PIK3CA (104670605): phosphatidylinositol 4,5-bisphosphate 3-kinase catalytic subunit alpha isoform [K00922; EC 2.7.1.153]
* PLCG1 (104672220): 1-phosphatidylinositol 4,5-bisphosphate phosphodiesterase gamma-1 isoform X1 [K01116; EC 3.1.4.11]
* CALML6 (104653554): calmodulin-like protein 6 isoform X2 [K02183]
* 104656871: calmodulin-like [K02183]
* 104662055: calmodulin [K02183]
* CALML4 (104662590): LOW QUALITY PROTEIN: calmodulin-like protein 4 [K02183]
* CALM2 (104663170): calmodulin-2 [K02183]
* CALML5 (104664834): calmodulin-like protein 5 [K02183]
* CALML3 (104664835): calmodulin-like protein 3 [K02183]
* CALM1 (104670544): calmodulin-1 [K02183]
* CALM3 (104673406): calmodulin-3 [K02183]
* 104674211: calmodulin-alpha-like [K02183]
* 104680741: calmodulin-alpha-like [K02183]
* NGF (104669070): beta-nerve growth factor [K02582]
* PIK3R3 (104662124): phosphatidylinositol 3-kinase regulatory subunit gamma [K02649]
* PIK3R1 (104675620): phosphatidylinositol 3-kinase regulatory subunit alpha isoform X1 [K02649]
* PIK3R2 (104680672): phosphatidylinositol 3-kinase regulatory subunit beta [K02649]
* PRKCA (104675428): protein kinase C alpha type isoform X1 [K02677; EC 2.7.11.13]
* NTRK1 (104676442): high affinity nerve growth factor receptor [K03176; EC 2.7.10.1]
* KNG1 (104682884): kininogen-1 [K03898]
* BDKRB2 (104654481): B2 bradykinin receptor isoform X1 [K03916]
* HRH1 (104673287): histamine H1 receptor [K04149]
* HTR2A (104658160): 5-hydroxytryptamine receptor 2A isoform X1 [K04157]
* HTR2B (104661391): 5-hydroxytryptamine receptor 2B isoform X1 [K04157]
* HTR2C (104675082): 5-hydroxytryptamine receptor 2C isoform X1 [K04157]
* F2RL1 (104653742): proteinase-activated receptor 2 [K04234]
* PTGER2 (104669170): prostaglandin E2 receptor EP2 subtype [K04259]
* PTGER4 (104676931): prostaglandin E2 receptor EP4 subtype isoform X1 [K04261]
* P2RY2 (104665142): P2Y purinoceptor 2 [K04269]
* 104661051: LOW QUALITY PROTEIN: cAMP-dependent protein kinase catalytic subunit alpha [K04345; EC 2.7.11.11]
* PRKACG (104662061): cAMP-dependent protein kinase catalytic subunit gamma isoform X1 [K04345; EC 2.7.11.11]
* PRKACB (104677489): cAMP-dependent protein kinase catalytic subunit beta isoform X1 [K04345; EC 2.7.11.11]
* IL1R1 (104680311): interleukin-1 receptor type 1 isoform X1 [K04386]
* MAP2K3 (104678467): dual specificity mitogen-activated protein kinase kinase 3 isoform X3 [K04432; EC 2.7.12.2]
* MAP2K6 (104654038): dual specificity mitogen-activated protein kinase kinase 6 isoform X2 [K04433; EC 2.7.12.2]
* MAPK10 (104668007): mitogen-activated protein kinase 10 isoform X1 [K04440; EC 2.7.11.24]
* MAPK9 (104676194): mitogen-activated protein kinase 9 isoform X1 [K04440; EC 2.7.11.24]
* MAPK8 (104678447): mitogen-activated protein kinase 8 isoform X1 [K04440; EC 2.7.11.24]
* MAPK12 (104660767): mitogen-activated protein kinase 12 isoform X1 [K04441; EC 2.7.11.24]
* MAPK11 (104660769): mitogen-activated protein kinase 11 [K04441; EC 2.7.11.24]
* MAPK14 (104682867): mitogen-activated protein kinase 14 isoform X1 [K04441; EC 2.7.11.24]
* MAPK13 (104682868): mitogen-activated protein kinase 13 isoform X1 [K04441; EC 2.7.11.24]
* CAMK2G (104669984): calcium/calmodulin-dependent protein kinase type II subunit gamma isoform X1 [K04515; EC 2.7.11.17]
* CAMK2A (104670410): calcium/calmodulin-dependent protein kinase type II subunit alpha isoform X1 [K04515; EC 2.7.11.17]
* CAMK2B (104671146): calcium/calmodulin-dependent protein kinase type II subunit beta isoform X1 [K04515; EC 2.7.11.17]
* CAMK2D (104676623): calcium/calmodulin-dependent protein kinase type II subunit delta isoform X1 [K04515; EC 2.7.11.17]
* IL1B (104672547): interleukin-1 beta [K04519]
* GNAS (104663797): guanine nucleotide-binding protein G(s) subunit alpha isoforms XLas isoform X1 [K04632]
* 104663799: neuroendocrine secretory protein 55 [K04632]
* GNAQ (104663314): guanine nucleotide-binding protein G(q) subunit alpha [K04634]
* IL1RAP (104680048): interleukin-1 receptor accessory protein isoform X1 [K04723]
* ASIC2 (104669321): LOW QUALITY PROTEIN: acid-sensing ion channel 2 [K04828]
* ASIC1 (104679697): acid-sensing ion channel 1 isoform X1 [K04829]
* ASIC3 (104675397): acid-sensing ion channel 3 isoform X1 [K04830]
* ASIC4 (104660066): LOW QUALITY PROTEIN: acid-sensing ion channel 4 [K04831]
* ASIC5 (104658104): acid-sensing ion channel 5 [K04832]
* ITPR1 (104664252): inositol 1,4,5-trisphosphate receptor type 1 isoform X1 [K04958]
* ITPR2 (104675331): inositol 1,4,5-trisphosphate receptor type 2 [K04959]
* ITPR3 (104658948): inositol 1,4,5-trisphosphate receptor type 3 [K04960]
* TRPV2 (104681435): LOW QUALITY PROTEIN: transient receptor potential cation channel subfamily V member 2 [K04971]
* TRPV3 (104677240): transient receptor potential cation channel subfamily V member 3 [K04972]
* 115895774: transient receptor potential cation channel subfamily V member 3-like [K04972]
* TRPV4 (104674961): transient receptor potential cation channel subfamily V member 4 [K04973]
* TRPM8 (104660131): transient receptor potential cation channel subfamily M member 8 isoform X1 [K04983]
* TRPA1 (104658721): transient receptor potential cation channel subfamily A member 1 [K04984]
* TRPV1 (104677234): transient receptor potential cation channel subfamily V member 1 isoform X2 [K05222]
* IGF1 (104657459): insulin-like growth factor I isoform X1 [K05459]
* SRC (104655840): proto-oncogene tyrosine-protein kinase Src [K05704; EC 2.7.10.2]
* 115895854: proto-oncogene tyrosine-protein kinase Src-like [K05704; EC 2.7.10.2]
* PLCB4 (104655777): 1-phosphatidylinositol 4,5-bisphosphate phosphodiesterase beta-4 isoform X1 [K05858; EC 3.1.4.11]
* PLCB2 (104659669): 1-phosphatidylinositol 4,5-bisphosphate phosphodiesterase beta-2 isoform X1 [K05858; EC 3.1.4.11]
* PLCB1 (104668296): 1-phosphatidylinositol 4,5-bisphosphate phosphodiesterase beta-1 isoform X1 [K05858; EC 3.1.4.11]
* PLCB3 (104673127): 1-phosphatidylinositol 4,5-bisphosphate phosphodiesterase beta-3 [K05858; EC 3.1.4.11]
* PLCG2 (104671624): 1-phosphatidylinositol 4,5-bisphosphate phosphodiesterase gamma-2 [K05859; EC 3.1.4.11]
* PRKCD (104672393): protein kinase C delta type isoform X1 [K06068; EC 2.7.11.13]
* PPP1CA (104664823): serine/threonine-protein phosphatase PP1-alpha catalytic subunit [K06269; EC 3.1.3.16]
* PPP1CB (104668466): serine/threonine-protein phosphatase PP1-beta catalytic subunit [K06269; EC 3.1.3.16]
* PPP1CC (104675136): serine/threonine-protein phosphatase PP1-gamma catalytic subunit [K06269; EC 3.1.3.16]
* 104664669: cytochrome P450 2C3-like [K07413; EC 1.14.14.1]
* 104664684: LOW QUALITY PROTEIN: cytochrome P450 2C31-like [K07413; EC 1.14.14.1]
* 104668045: cytochrome P450 2J2 [K07418; EC 1.14.14.1, 1.14.14.73, 1.14.14.74, 1.14.14.75]
* ADCY1 (104671165): adenylate cyclase type 1 isoform X1 [K08041; EC 4.6.1.1]
* ADCY2 (104674083): adenylate cyclase type 2 isoform X1 [K08042; EC 4.6.1.1]
* ADCY3 (104658457): adenylate cyclase type 3 isoform X1 [K08043; EC 4.6.1.1]
* ADCY4 (104662674): adenylate cyclase type 4 isoform X1 [K08044; EC 4.6.1.1]
* ADCY5 (104668142): adenylate cyclase type 5 [K08045; EC 4.6.1.1]
* ADCY6 (104654871): adenylate cyclase type 6 [K08046; EC 4.6.1.1]
* ADCY7 (104672569): adenylate cyclase type 7 isoform X1 [K08047; EC 4.6.1.1]
* ADCY8 (104675683): adenylate cyclase type 8 isoform X1 [K08048; EC 4.6.1.1]
* ADCY9 (104672288): adenylate cyclase type 9 isoform X1 [K08049; EC 4.6.1.1]
* PLA2G4A (104664371): cytosolic phospholipase A2 isoform X1 [K16342; EC 3.1.1.4]
* PLA2G4F (104665267): cytosolic phospholipase A2 zeta [K16342; EC 3.1.1.4]
* PLA2G4B (104666910): cytosolic phospholipase A2 beta [K16342; EC 3.1.1.4]
* PLA2G4E (104666913): cytosolic phospholipase A2 epsilon isoform X1 [K16342; EC 3.1.1.4]
* PLA2G4D (104666914): cytosolic phospholipase A2 delta [K16342; EC 3.1.1.4]
* PLA2G4C (104673480): cytosolic phospholipase A2 gamma [K16342; EC 3.1.1.4]
* 115897634: cytosolic phospholipase A2 zeta-like [K16342; EC 3.1.1.4]
* PLA2G6 (104682532): 85/88 kDa calcium-independent phospholipase A2 isoform X1 [K16343; EC 3.1.1.4]
* PRKCE (104663184): protein kinase C epsilon type [K18050; EC 2.7.11.13]
* PRKCH (104655239): protein kinase C eta type isoform X1 [K18051; EC 2.7.11.13]
* PRKCQ (104664850): protein kinase C theta type isoform X1 [K18052; EC 2.7.11.13]
* PRKCB (104665907): protein kinase C beta type isoform X1 [K19662; EC 2.7.11.13]
* PRKCG (104676027): protein kinase C gamma type isoform X1 [K19663; EC 2.7.11.13]

The pathway described above: Inflammatory mediator regulation of TRP channels - Rhinopithecus roxellana (golden snub-nosed monkey)
KEGG pathway rro04750
Class: Organismal Systems > Sensory system

The TRP channels that exhibit a unique response to temperature have been given the name thermo-TRPs. Among all thermo- TRP channels, TRPV1-4, TRPM8, and TRPA1 are expressed in subsets of nociceptive dorsal root ganglion (DRG) neuron cell bodies including their peripheral and central projections. These channels can be modulated indirectly by inflammatory mediators such as PGE2, bradykinin, ATP, NGF, and proinflammatory cytokines that are generated during tissue injury. While the noxious heat receptor TRPV1 is sensitized (that is, their excitability can be increased) by post-translational modifications upon activation of G-protein coupled receptors (GPCRs) or tyrosine kinase receptors, the receptors for inflammatory mediators, the same action appears to mainly desensitize TRPM8, the main somatic innocuous cold sensor. This aforementioned sensitization could allow the receptor to become active at body temperature, so it not only contributes toward thermal hypersensitivity but also is possibly a substrate for ongoing persistent pain.
